A KEGG organism pathway
Organism: Hydrogenobaculum sp. Y04AAS1 (Prokaryotes > Bacteria > Aquificota > Hydrogenobaculum)
Genes are placed on KEGG's reference pathway by orthology. The organism may not use every step.

Reactions
3-Chloro-2-methyldienelactone => 3-Chloro-2-methylmaleylacetate. 3-Chloro-2-methyldienelactone + H2O <=> 3-Chloro-2-methylmaleylacetate (R09220, EC 3.1.1.45). Catalysed by carboxymethylenebutenolidase: HY04AAS1_1199.
2-Chloro-5-methyl-cis-dienelactone => 2-Chloro-5-methylmaleylacetate. 2-Chloro-5-methyl-cis-dienelactone + H2O <=> 2-Chloro-5-methylmaleylacetate (R09222, EC 3.1.1.45). Catalysed by carboxymethylenebutenolidase: HY04AAS1_1199.

This pathway is Toluene degradation - Hydrogenobaculum sp. Y04AAS1.
KEGG pathway hya00623
Class: Metabolism > Xenobiotics biodegradation and metabolism
